Organism: Cloacibacterium normanense. Proteins placed by automatic annotation (unreviewed entries).

Sub-pathway: deamido-NAD(+) from nicotinate D-ribonucleotide
Step 1 of 1: nicotinate-nucleotide adenylyltransferase (EC 2.7.7.18). Genes: nadD (BHF72_0977, A0A1E5UAR9)
  nicotinate beta-D-ribonucleotide + ATP + H(+) = deamido-NAD(+) + diphosphate [RHEA:22860]

Sub-pathway: NAD(+) from deamido-NAD(+) (ammonia route)
Step 1 of 1: NAD(+) synthase (EC 6.3.1.5). Genes: nadE (BHF72_1910, A0A1E5UFG9)
  deamido-NAD(+) + NH4(+) + ATP = AMP + diphosphate + NAD(+) + H(+) [RHEA:21188]

Sub-pathway: iminoaspartate from L-aspartate (oxidase route)
Step 1 of 1: L-aspartate oxidase (EC 1.4.3.16). Genes: nadB (BHF72_0523, A0A1E5UBZ4)
  L-aspartate + O2 = iminosuccinate + H2O2 [RHEA:25876]

Sub-pathway: quinolinate from iminoaspartate
Step 1 of 1: quinolinate synthase (EC 2.5.1.72). Genes: nadA (BHF72_0233, A0A1E5UD03)
  iminosuccinate + dihydroxyacetone phosphate = quinolinate + phosphate + 2 H2O + H(+) [RHEA:25888]

Not placed at a step:
Other members. Genes: nadC (BHF72_0522, A0A1E5UC55)

Pathway: NAD(+) biosynthesis (cofactor biosynthesis) in Cloacibacterium normanense.
